Organism: Allobosea vaviloviae. Proteins placed by automatic annotation (unreviewed entries).

Sub-pathway: (S)-tetrahydrodipicolinate from L-aspartate
Step 1 of 4: aspartate kinase (EC 2.7.2.4). Genes: AE618_23425 (A0A0N1F0C7), BHK69_16335 (A0A1D7U365)
  L-aspartate + ATP = 4-phospho-L-aspartate + ADP [RHEA:23776]
Step 2 of 4: aspartate-semialdehyde dehydrogenase (EC 1.2.1.11). Genes: asd (AE618_20685, A0A0N1N2L4), asd (BHK69_03820, A0A1D7TX76)
  L-aspartate 4-semialdehyde + phosphate + NADP(+) = 4-phospho-L-aspartate + NADPH + H(+) [RHEA:24284]
Step 3 of 4: 4-hydroxy-tetrahydrodipicolinate synthase (EC 4.3.3.7). Genes: dapA (AE618_03715, A0A0N1F810), dapA (BHK69_16675, A0A1D7U3C0), BHK69_17435 (A0A1D7U3S8), dapA (BHK69_28600, A0A1D7U971)
  L-aspartate 4-semialdehyde + pyruvate = (2S,4S)-4-hydroxy-2,3,4,5-tetrahydrodipicolinate + H2O + H(+) [RHEA:34171]
Step 4 of 4: 4-hydroxy-tetrahydrodipicolinate reductase (EC 1.17.1.8). Genes: dapB (AE618_11030, A0A0N1FEV9)
  (S)-2,3,4,5-tetrahydrodipicolinate + NAD(+) + H2O = (2S,4S)-4-hydroxy-2,3,4,5-tetrahydrodipicolinate + NADH + H(+) [RHEA:35323]
  (S)-2,3,4,5-tetrahydrodipicolinate + NADP(+) + H2O = (2S,4S)-4-hydroxy-2,3,4,5-tetrahydrodipicolinate + NADPH + H(+) [RHEA:35331]
Step 4 of 4: 4-hydroxy-tetrahydrodipicolinate reductase (EC 1.17.1.8). Genes: dapB (BHK69_09460, A0A1D7UAB8)
  (S)-2,3,4,5-tetrahydrodipicolinate + NADP(+) + H2O = (2S,4S)-4-hydroxy-2,3,4,5-tetrahydrodipicolinate + NADPH + H(+) [RHEA:35331]
  (S)-2,3,4,5-tetrahydrodipicolinate + NAD(+) + H2O = (2S,4S)-4-hydroxy-2,3,4,5-tetrahydrodipicolinate + NADH + H(+) [RHEA:35323]

Sub-pathway: LL-2,6-diaminopimelate from (S)-tetrahydrodipicolinate (succinylase route)
Step 1 of 3: 2,3,4,5-tetrahydropyridine-2,6-dicarboxylate N-succinyltransferase (EC 2.3.1.117). Genes: dapD (AE618_16375, A0A0N1FCR8), dapD (BHK69_09130, A0A1D7TZQ8)
  (S)-2,3,4,5-tetrahydrodipicolinate + succinyl-CoA + H2O = (S)-2-succinylamino-6-oxoheptanedioate + CoA [RHEA:17325]
Step 3 of 3: succinyl-diaminopimelate desuccinylase (EC 3.5.1.18). Genes: dapE (AE618_10975, A0A0N1F5H9), dapE (BHK69_09535, A0A1D7TZX2)
  N-succinyl-(2S,6S)-2,6-diaminopimelate + H2O = (2S,6S)-2,6-diaminopimelate + succinate [RHEA:22608]

Sub-pathway: DL-2,6-diaminopimelate from LL-2,6-diaminopimelate
Step 1 of 1: diaminopimelate epimerase (EC 5.1.1.7). Genes: dapF (AE618_20320, A0A0N1F203), dapF (BHK69_26460, A0A1D7U803)
  (2S,6S)-2,6-diaminopimelate = meso-2,6-diaminopimelate [RHEA:15393]

Sub-pathway: L-lysine from DL-2,6-diaminopimelate
Step 1 of 1: diaminopimelate decarboxylase (EC 4.1.1.20). Genes: lysA (AE618_20490, A0A0N1N307), lysA (BHK69_00855, A0A1D7TVU6)
  meso-2,6-diaminopimelate + H(+) = L-lysine + CO2 [RHEA:15101]

Pathway: L-lysine biosynthesis via DAP pathway (amino-acid biosynthesis) in Allobosea vaviloviae.
